Phytohormone action > signalling peptides > CRP (cysteine-rich-peptide) category > EC1-peptide activity > EC1-precursor polypeptide
Trochodendron aralioides, MapMan bin assignment (PLAZA 5.0)

Identifier: 11.10.2.5.1
Parent bin: Phytohormone action > signalling peptides > CRP (cysteine-rich-peptide) category > EC1-peptide activity

Genes assigned to this bin (7):
TAR374G1635 TAR381G0522 TAR381G0734 TAR381G0944 TAR381G1172 TAR628G0448 TAR628G1528
